Purine nucleoside salvage in Arcanobacterium phocae

Class: Purine metabolism. Proteins placed by automatic annotation (unreviewed entries).

Member: purine-nucleoside phosphorylase (EC 2.4.2.1). Genes: SAMN04489737_0975 (A0A1H2LFU4)
  a purine 2'-deoxy-D-ribonucleoside + phosphate = a purine nucleobase + 2-deoxy-alpha-D-ribose 1-phosphate [RHEA:36431]
